Regulon: Lj5g3v0816340 targets
Species: Lotus japonicus
Database: PlantRegMap
Method: promoter motif matches that lie in conserved elements or pass the FunTFBS conservation filter

Targets with a functional binding site (FunTFBS) (125):
Lj0g3v0023989, Lj0g3v0032649, Lj0g3v0034139, Lj0g3v0034149, Lj0g3v0035799, Lj0g3v0037179, Lj0g3v0046559, Lj0g3v0065249, Lj0g3v0065259, Lj0g3v0070229, Lj0g3v0072689, Lj0g3v0116489, Lj0g3v0116679, Lj0g3v0118979, Lj0g3v0118999, Lj0g3v0125669, Lj0g3v0125739, Lj0g3v0133859, Lj0g3v0138609, Lj0g3v0152979, Lj0g3v0184969, Lj0g3v0185419, Lj0g3v0194739, Lj0g3v0195829, Lj0g3v0195839,
Lj0g3v0201119, Lj0g3v0218109, Lj0g3v0218119, Lj0g3v0220059, Lj0g3v0243879, Lj0g3v0244269, Lj0g3v0245549, Lj0g3v0256979, Lj0g3v0264969, Lj0g3v0264979, Lj0g3v0304039, Lj0g3v0309719, Lj0g3v0309729, Lj0g3v0323429, Lj0g3v0324839, Lj0g3v0328169, Lj0g3v0337119, Lj0g3v0354789, Lj0g3v0360019, Lj1g3v0295800, Lj1g3v0295810, Lj1g3v0579700, Lj1g3v0627680, Lj1g3v0725860, Lj1g3v0775730,
Lj1g3v1525960, Lj1g3v2264820, Lj1g3v2671430, Lj1g3v2842360, Lj1g3v3329350, Lj1g3v3329920, Lj1g3v3580410, Lj1g3v3690060, Lj1g3v3690070, Lj1g3v3892340, Lj1g3v4446720, Lj1g3v4790800, Lj1g3v4790820, Lj2g3v0126240, Lj2g3v0604230, Lj2g3v0632590, Lj2g3v1438490, Lj2g3v1438500, Lj2g3v2002260, Lj2g3v2974770, Lj2g3v3336120, Lj3g3v0428590, Lj3g3v0428650, Lj3g3v0428730, Lj3g3v0475940,
Lj3g3v0475950, Lj3g3v0478190, Lj3g3v0681850, Lj3g3v0755160, Lj3g3v0755200, Lj3g3v0755210, Lj3g3v0824810, Lj3g3v0931330, Lj3g3v0950400, Lj3g3v0965760, Lj3g3v1146040, Lj3g3v1423960, Lj3g3v1581480, Lj3g3v1604060, Lj3g3v1855550, Lj3g3v1896330, Lj3g3v1983410, Lj3g3v2693330, Lj3g3v3028850, Lj4g3v0134610, Lj4g3v0462540, Lj4g3v0462740, Lj4g3v0644100, Lj4g3v0668090, Lj4g3v1202040,
Lj4g3v1202050, Lj4g3v1600410, Lj4g3v1881820, Lj4g3v2020420, Lj4g3v2263980, Lj4g3v2267490, Lj4g3v2371620, Lj4g3v2917650, Lj4g3v3061530, Lj5g3v0108670, Lj5g3v0509670, Lj5g3v0712250, Lj5g3v0841030, Lj5g3v1131900, Lj5g3v1208030, Lj5g3v1531180, Lj5g3v1697520, Lj5g3v1722660, Lj5g3v2294670, Lj6g3v0156060, Lj6g3v0727910, Lj6g3v0927640, Lj6g3v1065880, Lj6g3v1776670, Lj6g3v1880050

Targets with a motif in a conserved element (265):
Lj4g3v0385880, Lj0g3v0324549, Lj0g3v0346589, Lj0g3v0298439, Lj4g3v0768610, Lj0g3v0079079, Lj6g3v0959420, Lj3g3v2576960, Lj5g3v1014890, Lj0g3v0290459, Lj4g3v3060310, Lj0g3v0216159, Lj3g3v1953400, Lj1g3v0764430, Lj0g3v0048279, Lj6g3v1885540, Lj0g3v0049449, Lj0g3v0076239, Lj0g3v0346289, Lj4g3v1273940, Lj0g3v0137819, Lj5g3v1415240, Lj0g3v0243199, Lj0g3v0302539, Lj4g3v1108330,
Lj1g3v1091270, Lj1g3v4957720, Lj0g3v0347359, Lj0g3v0334459, Lj4g3v0483960, Lj0g3v0007819, Lj6g3v1753330, Lj0g3v0005099, Lj2g3v0251130, Lj6g3v0585390, Lj0g3v0043429, Lj4g3v2705910, Lj0g3v0021269, Lj0g3v0095129, Lj1g3v3182410, Lj0g3v0323159, Lj0g3v0282239, Lj5g3v0875720, Lj0g3v0033489, Lj3g3v3440320, Lj0g3v0224269, Lj0g3v0340069, Lj0g3v0005129, Lj0g3v0338189, Lj0g3v0291939,
Lj4g3v2860640, Lj6g3v0753210, Lj6g3v1629940, Lj6g3v1018490, Lj5g3v0975810, Lj4g3v0258690, Lj0g3v0075499, Lj2g3v1989160, Lj6g3v1539150, Lj0g3v0188269, Lj3g3v0681350, Lj0g3v0312019, Ljmitog3v0000740, Lj0g3v0292019, Lj0g3v0319849, Lj0g3v0149329, Lj0g3v0330809, Lj0g3v0295539, Lj0g3v0021369, Lj0g3v0300239, Lj0g3v0292529, Lj0g3v0083019, Lj0g3v0266549, Lj1g3v0162520, Lj0g3v0204399,
Lj3g3v1855800, Lj0g3v0320299, Lj4g3v2629900, Lj0g3v0098369, Lj0g3v0350079, Lj0g3v0312459, Lj3g3v2210370, Lj2g3v1757250, Lj4g3v2604680, Lj0g3v0336369, Lj0g3v0306769, Lj1g3v3845870, Lj0g3v0294399, Lj0g3v0315339, Lj0g3v0313489, Lj5g3v1697530, Lj0g3v0193739, Lj1g3v0606370, Lj6g3v0217240, Lj2g3v0945270, Lj0g3v0054159, Lj1g3v4752510, Lj0g3v0299089, Lj0g3v0345259, Lj1g3v4764680.2,
Lj5g3v1003480, Lj1g3v4752520, Lj0g3v0326609, Lj0g3v0308149, Lj0g3v0187359, Lj2g3v2925210, Lj1g3v3690340, Lj0g3v0185059, Lj0g3v0012049, Lj1g3v2296300, Lj5g3v1003490, Lj1g3v2157670, Lj5g3v0962970, Lj1g3v5060400, Lj4g3v1586970, Lj0g3v0089169, Lj0g3v0091289, Lj0g3v0143999, Lj5g3v1073860, Lj4g3v2215310, Lj2g3v1389540, Lj6g3v0927430, Lj0g3v0287009, Lj0g3v0350029, Lj1g3v0162530,
Lj0g3v0257469, Lj0g3v0145879, Lj3g3v0427320, Lj3g3v1313780, Lj3g3v0730120, Lj0g3v0049109, Lj4g3v1107760, Lj0g3v0331719, Lj6g3v1826370, Lj0g3v0321129, Lj6g3v1952840, Lj0g3v0343089, Lj0g3v0330009, Lj4g3v0254360, Lj6g3v1915960, Lj0g3v0264189, Lj4g3v1335090, Lj0g3v0043159, Lj4g3v2121710, Lj3g3v0681810, Lj0g3v0359859, Lj0g3v0316869, Lj3g3v2174820, Lj5g3v0670110, Lj0g3v0331629,
Lj0g3v0306859, Lj0g3v0237589, Lj0g3v0340349, Lj0g3v0197139, Lj0g3v0009509, Lj0g3v0281679, Lj6g3v2232160, Lj4g3v0685430, Lj6g3v0523850, Lj0g3v0236889, Lj2g3v2925200, Lj0g3v0005109, Lj0g3v0334219, Lj0g3v0261319, Lj3g3v2576950, Lj1g3v2095990, Lj3g3v0681360, Lj1g3v4918760, Lj4g3v1333620, Lj1g3v2315440, Lj2g3v1068910, Lj0g3v0033339, Lj0g3v0180899, Lj0g3v0017029, Lj1g3v2938450,
Lj0g3v0286999, Lj1g3v0898740, Lj5g3v0615690, Lj1g3v0476720, Lj0g3v0024989, Lj0g3v0204409, Lj1g3v3217950, Lj1g3v0725810, Lj6g3v0028840, Lj0g3v0018229, Lj0g3v0340339, Lj0g3v0003849, Lj0g3v0038669, Lj5g3v0890610, Lj0g3v0089159, Lj0g3v0159219, Lj3g3v0289960, Lj0g3v0339679, Lj0g3v0169709, Lj0g3v0007839, Lj0g3v0327819, Lj0g3v0090129, Lj0g3v0024329, Lj0g3v0328549, Lj0g3v0304019,
Lj6g3v1584620, Lj5g3v0525260, Lj4g3v2118260, Lj3g3v1146010, Lj6g3v0216970, Lj0g3v0037069, Lj3g3v2210410, Lj0g3v0307179, Lj2g3v1757240, Lj5g3v1811570, Lj4g3v0630860, Lj0g3v0339289, Lj0g3v0346819, Lj4g3v0445700, Lj6g3v0776080, Lj0g3v0140899, Lj0g3v0358599, Lj1g3v4918680, Lj0g3v0018869, Lj6g3v1065820, Lj5g3v1548850, Lj4g3v0336420, Lj0g3v0012109, Lj0g3v0364259, Lj1g3v1289200,
Lj4g3v3002790, Lj0g3v0226649, Lj0g3v0015629, Lj1g3v3116580, Lj2g3v0636710, Lj1g3v1527590, Lj0g3v0308589, Lj0g3v0306499, Lj2g3v0777440, Lj0g3v0288679, Lj2g3v0059520, Lj1g3v0295760, Lj5g3v2013910, Lj0g3v0363289, Lj6g3v0753220, Lj0g3v0319449, Lj0g3v0339939, Lj4g3v0620160, Lj0g3v0146879, Lj0g3v0215789, Lj4g3v1097300, Lj0g3v0321529, Lj0g3v0237029, Lj6g3v2232270, Lj0g3v0288789,
Lj1g3v0426430, Lj0g3v0249379, Lj2g3v0660310, Lj0g3v0270399, Lj0g3v0307589, Lj6g3v1018500, Lj4g3v1880540, Lj0g3v0318279, Lj0g3v0141539, Lj0g3v0017019, Lj3g3v2722590, Lj3g3v2576980, Lj1g3v3975250, Lj0g3v0347729, Lj0g3v0086589
